Organism: Rhodanobacter thiooxydans. Proteins placed by automatic annotation (unreviewed entries).

Sub-pathway: 2-oxobutanoate from L-threonine
Step 1 of 1: threonine ammonia-lyase (EC 4.3.1.19). Genes: ilvA (RHOFW104T7_09515, A0A154QJH5)
  L-threonine = 2-oxobutanoate + NH4(+) [RHEA:22108]

Sub-pathway: L-isoleucine from 2-oxobutanoate
Step 1 of 4: acetolactate synthase (EC 2.2.1.6). Genes: RHOFW104T7_04330 (A0A154QLR6), RHOFW104T7_04335 (A0A154QN43)
  2 pyruvate + H(+) = (2S)-2-acetolactate + CO2 [RHEA:25249]
Step 2 of 4: ketol-acid reductoisomerase (NADP(+)) (EC 1.1.1.86); ketol-acid reductoisomerase [NAD(P)(+)] (EC 1.1.1.383). Genes: ilvC (RHOFW104T7_04340, A0A154QM23)
  (2R)-2,3-dihydroxy-3-methylbutanoate + NADP(+) = (2S)-2-acetolactate + NADPH + H(+) [RHEA:22068]
  (2R,3R)-2,3-dihydroxy-3-methylpentanoate + NADP(+) = (S)-2-ethyl-2-hydroxy-3-oxobutanoate + NADPH + H(+) [RHEA:13493]
Step 3 of 4: dihydroxy-acid dehydratase (EC 4.2.1.9). Genes: ilvD (RHOFW104T7_04345, A0A154QM30)
  (2R,3R)-2,3-dihydroxy-3-methylpentanoate = (S)-3-methyl-2-oxopentanoate + H2O [RHEA:27694]
  (2R)-2,3-dihydroxy-3-methylbutanoate = 3-methyl-2-oxobutanoate + H2O [RHEA:24809]
Step 4 of 4: branched-chain-amino-acid transaminase (EC 2.6.1.42). Genes: ilvE (RHOFW104T7_04365, A0A154QM02)
  L-leucine + 2-oxoglutarate = 4-methyl-2-oxopentanoate + L-glutamate [RHEA:18321]
  L-isoleucine + 2-oxoglutarate = (S)-3-methyl-2-oxopentanoate + L-glutamate [RHEA:24801]
  L-valine + 2-oxoglutarate = 3-methyl-2-oxobutanoate + L-glutamate [RHEA:24813]
Step 4 of 4: branched-chain-amino-acid transaminase (EC 2.6.1.42). Genes: ilvE (RHOFW104T7_13460, A0A154QHJ6)
  L-leucine + 2-oxoglutarate = 4-methyl-2-oxopentanoate + L-glutamate [RHEA:18321]
  L-valine + 2-oxoglutarate = 3-methyl-2-oxobutanoate + L-glutamate [RHEA:24813]
  L-isoleucine + 2-oxoglutarate = (S)-3-methyl-2-oxopentanoate + L-glutamate [RHEA:24801]

Pathway: L-isoleucine biosynthesis (amino-acid biosynthesis) in Rhodanobacter thiooxydans.
